Riboflavin biosynthesis in Pichia kudriavzevii

Class: Cofactor biosynthesis. Proteins placed by automatic annotation (unreviewed entries).

Sub-pathway: 2-hydroxy-3-oxobutyl phosphate from D-ribulose 5-phosphate
Step 1 of 1: 3,4-dihydroxy-2-butanone-4-phosphate synthase (EC 4.1.99.12). Genes: C5L36_0C07560 (A0A2U9R639)
  D-ribulose 5-phosphate = (2S)-2-hydroxy-3-oxobutyl phosphate + formate + H(+) [RHEA:18457]

Sub-pathway: riboflavin from 2-hydroxy-3-oxobutyl phosphate and 5-amino-6-(D-ribitylamino)uracil
Step 1 of 2: 6,7-dimethyl-8-ribityllumazine synthase (EC 2.5.1.78). Genes: C5L36_0C05700 (A0A099P6H5)
  (2S)-2-hydroxy-3-oxobutyl phosphate + 5-amino-6-(D-ribitylamino)uracil = 6,7-dimethyl-8-(1-D-ribityl)lumazine + phosphate + 2 H2O + H(+) [RHEA:26152]
